Glycerol degradation via glycerol kinase pathway in Pantoea latae

Class: Polyol metabolism. Proteins placed by automatic annotation (unreviewed entries).

Sub-pathway: sn-glycerol 3-phosphate from glycerol
Step 1 of 1: glycerol kinase (EC 2.7.1.30). Genes: glpK (B2J69_07355, A0A1V9DM75)
  glycerol + ATP = sn-glycerol 3-phosphate + ADP + H(+) [RHEA:21644]
